Selenocysteinyl-tRNA(Sec) biosynthesis in Cuniculiplasma divulgatum

Class: Aminoacyl-tRNA biosynthesis. Proteins placed by automatic annotation (unreviewed entries).

Sub-pathway: L-seryl-tRNA(Sec) from L-serine and tRNA(Sec)
Step 1 of 1: serine--tRNA ligase (EC 6.1.1.11). Genes: serS (CPM_0354, A0A1N5SXE7)
  tRNA(Ser) + L-serine + ATP = L-seryl-tRNA(Ser) + AMP + diphosphate + H(+) [RHEA:12292]
  tRNA(Sec) + L-serine + ATP = L-seryl-tRNA(Sec) + AMP + diphosphate + H(+) [RHEA:42580]
